Organism: Xanthobacter dioxanivorans YN2, genome GCF_016807805.1 (Alphaproteobacteria); 5 of 8 orthologous groups of one pathway present.

- PlsC, 1-acyl-sn-glycerol-3-phosphate acyltransferase (COG0204; EC 2.3.1.51): EZH22_RS07680 (WP_231711363.1, 293 aa), EZH22_RS08360 (WP_231711373.1, 269 aa)
- CdsA, CDP-diglyceride synthetase (COG0575; EC 2.7.7.41): EZH22_RS18620 (WP_231711033.1, 270 aa)
- Psd, Phosphatidylserine decarboxylase (COG0688; EC 4.1.1.65): EZH22_RS18250 (WP_203191922.1, 233 aa)
- PgsA, Phosphatidylglycerophosphate synthase (COG0558; EC 2.7.8.5): EZH22_RS03380 (WP_203194369.1, 213 aa), EZH22_RS16820 (WP_203191686.1, 176 aa)
- PgpB, Membrane-associated phospholipid phosphatase (COG0671; EC 3.1.3.27): EZH22_RS04760 (WP_231711297.1, 275 aa), EZH22_RS10000 (WP_203195489.1, 256 aa), EZH22_RS19835 (WP_203192191.1, 305 aa)
Not found in this genome: PlsB (COG2937), Cls (COG1502), PgpA (COG1267)

Pathway or system: Phospholipid biosynthesis.
